Organism: Sequoiadendron giganteum
Source: MapMan bin assignment (PLAZA 5.0)

Genes assigned to this bin (1):
- SEGI_07053

MapMan bin: Amino acid metabolism > degradation > branched-chain amino acid > branched-chain alpha-keto acid dehydrogenase complex > E1 2-oxoisovalerate dehydrogenase subcomplex > subunit alpha
Identifier: 4.2.7.2.1.1
Parent bin: Amino acid metabolism > degradation > branched-chain amino acid > branched-chain alpha-keto acid dehydrogenase complex > E1 2-oxoisovalerate dehydrogenase subcomplex
